MapMan bin: Protein modification > phosphorylation > TKL protein kinase superfamily > LRR-X protein kinase families > protein kinase (LRR-Xb)
Species: Beta vulgaris subsp. vulgaris
Database: MapMan bin assignment (MapMan store resource 534)
Identifier: 18.4.1.10.2
Parent bin: Protein modification > phosphorylation > TKL protein kinase superfamily > LRR-X protein kinase families

Genes assigned to this bin (6):
bv2_024180_rznk, bv5_114100_nsqa, bv6_131900_kgwr, bv6_133570_nwxn, bv7_168830_kahd, bv7_177370_dhkf
